MapMan bin: Cellular respiration > oxidative phosphorylation > cytochrome c reductase complex > component QCR9
Species: Tarenaya hassleriana
Database: MapMan bin assignment (PLAZA 5.0)
Identifier: 2.4.3.8
Parent bin: Cellular respiration > oxidative phosphorylation > cytochrome c reductase complex

Genes assigned to this bin (3):
- THA.LOC104799762
- THA.LOC104823490
- THA.LOC104804928
